Organism: Desulfonema ishimotonii. Proteins placed by automatic annotation (unreviewed entries).

Sub-pathway: alpha-ribazole from 5,6-dimethylbenzimidazole
Step 1 of 2: nicotinate-nucleotide--dimethylbenzimidazole phosphoribosyltransferase (EC 2.4.2.21). Genes: cobT (DENIS_4981, A0A401G460)
  5,6-dimethylbenzimidazole + nicotinate beta-D-ribonucleotide = alpha-ribazole 5'-phosphate + nicotinate + H(+) [RHEA:11196]

Pathway: alpha-ribazole biosynthesis (nucleoside biosynthesis) in Desulfonema ishimotonii.
